One subsystem of Minicystis-rosea (paromita98/RECONSTRUCTION-OF-GENOME-SCALE-METABOLIC-MODEL), a genome-scale metabolic model of Minicystis rosea: 5 reactions and 1 gene.

reaction | equation | compartment | EC | gene rule | PMID
Putrescine:oxygen oxidoreductase (deaminating) | H2O + O2 + Putrescine → H2O2 + NH3 + 4-Aminobutanal | cytosol | 1.4.3.22 | - | -
1H-Imidazole-4-ethanamine:oxygen oxidoreductase (deaminating) (copper-containing) | H2O + O2 + Histamine → H2O2 + NH3 + Imidazole acetaldehyde | cytosol | 1.4.3.22 | - | -
Tryptamine:oxygen oxidoreductase(deaminating)(flavin-containing) | H2O + O2 + Tryptamine → H2O2 + NH3 + Indoleacetaldehyde | cytosol | 1.4.3.4, 1.4.3.9 | NZ_CP016211_1_7279936_7278818 | -
primary-amine oxidase | H2O + O2 + 1,3-Propanediamine → H2O2 + NH3 + 3-Aminopropanal | cytosol | 1.4.3.22 | - | -
rxn03639 | H2O + O2 + N-Methylputrescine → H2O2 + NH3 + 4-Methylaminobutanal | cytosol | 1.4.3.22 | - | -

Subsystem: N-methyl-Δ1-pyrrolinium cation biosynthesis